KBase model GCF_000021805.1: Glycolysis / Gluconeogenesis
Organism: Rippkaea orientalis PCC 8801
20 reactions and 26 genes.
The model file names no subsystems; reactions are grouped by the subsystem or pathway that their identifiers have in BiGG, VMH, KEGG or MetaCyc, so a group may be only a fragment of its pathway.

1. ATP:oxaloacetate carboxy-lyase (transphosphorylating;phosphoenolpyruvate-forming), EC 4.1.1.49
   ATP + Oxaloacetate → ADP + CO2 + Phosphoenolpyruvate  (cytosol)
   Genes: PCC8801_RS19740
   KEGG R00341

2. ATP:pyruvate 2-O-phosphotransferase, EC 2.7.1.40
   ATP + Pyruvate ⇌ ADP + Phosphoenolpyruvate + H+  (cytosol)
   Genes: PCC8801_RS10980 and PCC8801_RS12630
   KEGG R00200

3. 2-phospho-D-glycerate hydro-lyase (phosphoenolpyruvate-forming), EC 4.2.1.11
   2-Phospho-D-glycerate ⇌ H2O + Phosphoenolpyruvate  (cytosol)
   Genes: PCC8801_RS08200
   KEGG R00658

4. glycogen synthase (ADPGlc), EC 2.4.1.21
   ADPglucose + glycogen(n-1) ⇌ ADP + Glycogen  (cytosol)
   Genes: PCC8801_RS05515 and PCC8801_RS04145

5. ATP:beta-D-glucose 6-phosphotransferase, EC 2.7.1.1, 2.7.1.2
   ATP + beta-D-Glucose ⇌ ADP + H+ + beta-D-Glucose 6-phosphate  (cytosol)
   Genes: PCC8801_RS13365 and PCC8801_RS17790
   KEGG R01600

6. beta-D-Glucose 6-phosphate ketol-isomerase, EC 5.3.1.9
   beta-D-Glucose 6-phosphate ⇌ D-fructose-6-phosphate  (cytosol)
   Genes: PCC8801_RS02180 and PCC8801_RS17050
   KEGG R03321

7. alpha-D-Glucose 6-phosphate ketol-isomerase, EC 5.1.3.15, 5.3.1.9
   D-glucose-6-phosphate ⇌ beta-D-Glucose 6-phosphate  (cytosol)
   Genes: PCC8801_RS17050 and PCC8801_RS02180
   KEGG R02739

8. 2-Phospho-D-glycerate 2,3-phosphomutase, EC 5.4.2.1, 5.4.2.11, 5.4.2.12
   2-Phospho-D-glycerate ⇌ 3-Phosphoglycerate  (cytosol)
   Genes: PCC8801_RS12305 or PCC8801_RS11030
   KEGG R01518

9. ATP:3-phospho-D-glycerate 1-phosphotransferase, EC 2.7.2.3
   ATP + 3-Phosphoglycerate ⇌ ADP + 1,3-Bisphospho-D-glycerate  (cytosol)
   Genes: PCC8801_RS21245
   KEGG R01512

10. D-Glyceraldehyde-3-phosphate:NAD+ oxidoreductase(phosphorylating), EC 1.2.1.12, 1.2.1.59
   NAD + Phosphate + Glyceraldehyde3-phosphate ⇌ NADH + H+ + 1,3-Bisphospho-D-glycerate  (cytosol)
   Genes: PCC8801_RS08160
   KEGG R01061

11. 3-Phospho-D-glyceroyl phosphate phosphohydrolase, EC 3.6.1.7
   H2O + 1,3-Bisphospho-D-glycerate → Phosphate + H+ + 3-Phosphoglycerate  (cytosol)
   Genes: PCC8801_RS14385
   KEGG R01515

12. D-Glyceraldehyde-3-phosphate:NADP+ oxidoreductase(phosphorylating), EC 1.2.1.13, 1.2.1.59
   NADPH + H+ + 1,3-Bisphospho-D-glycerate → NADP + Phosphate + Glyceraldehyde3-phosphate  (cytosol)
   Genes: PCC8801_RS12510
   KEGG R01063

13. D-glyceraldehyde-3-phosphate aldose-ketose-isomerase, EC 5.3.1.1
   Glyceraldehyde3-phosphate ⇌ Glycerone-phosphate  (cytosol)
   Genes: PCC8801_RS17595
   KEGG R01015

14. Ethanol:NAD+ oxidoreductase, EC 1.1.1.1, 1.1.1.71
   NAD + Ethanol ⇌ NADH + H+ + Acetaldehyde  (cytosol)
   Genes: PCC8801_RS07055
   KEGG R00754

15. rxn00544, EC 4.1.1.1
   TPP + Acetaldehyde ⇌ 2-Hydroxyethyl-ThPP  (cytosol)
   Genes: PCC8801_RS10520
   KEGG R00755

16. 2-(alpha-Hydroxyethyl)thiamine diphosphate:lipoamide, EC 1.2.4.1
   Lipoamide + 2-Hydroxyethyl-ThPP ⇌ TPP + S-Acetyldihydrolipoamide  (cytosol)
   Genes: PCC8801_RS14065 and PCC8801_RS20275
   KEGG R03270

17. pyruvate:thiamin diphosphate acetaldehydetransferase (decarboxylating), EC 1.2.4.1, 2.2.1.6, 4.1.1.1
   Pyruvate + TPP + H+ → CO2 + 2-Hydroxyethyl-ThPP  (cytosol)
   Genes: PCC8801_RS10520 or (PCC8801_RS04425 and PCC8801_RS12005) or (PCC8801_RS14065 and PCC8801_RS20275)
   KEGG R00014

18. acetyl-CoA:enzyme N6-(dihydrolipoyl)lysine S-acetyltransferase, EC 2.3.1.12
   Acetyl-CoA + Dihydrolipoamide ⇌ CoA + S-Acetyldihydrolipoamide  (cytosol)
   Genes: PCC8801_RS06015
   KEGG R02569

19. Acetate:CoA ligase (AMP-forming), EC 6.2.1.1
   ATP + CoA + Acetate ⇌ PPi + AMP + Acetyl-CoA + H+  (cytosol)
   Genes: PCC8801_RS17105
   KEGG R00235

20. alpha-D-Glucose 1-phosphate 1,6-phosphomutase, EC 5.4.2.2, 5.4.2.5
   Glucose-1-phosphate ⇌ D-glucose-6-phosphate  (cytosol)
   Genes: PCC8801_RS16040
   KEGG R08639